Siroheme biosynthesis in Paenibacillus validus

Class: Porphyrin-containing compound metabolism. Proteins placed by automatic annotation (unreviewed entries).

Sub-pathway: sirohydrochlorin from precorrin-2
Step 1 of 1: precorrin-2 dehydrogenase (EC 1.3.1.76). Genes: GNP93_00270 (A0A7X3CPZ0)
  precorrin-2 + NAD(+) = sirohydrochlorin + NADH + 2 H(+) [RHEA:15613]
